Terpenoid backbone biosynthesis - Microbulbifer aggregans
KEGG pathway micc00900
Organism: Microbulbifer aggregans (Prokaryotes > Bacteria > other Gammaproteobacteria > Microbulbifer)
Derived from the reference map by orthology, which does not show that the pathway is active here.
Class: Metabolism > Metabolism of terpenoids and polyketides

Terpenoids, also known as isoprenoids, are a large class of natural products consisting of isoprene (C5) units. There are two biosynthetic pathways, the mevalonate pathway and the non-mevalonate pathway or the MEP/DOXP pathway, for the terpenoid building blocks: isopentenyl diphosphate (IPP) and dimethylallyl diphosphate (DMAPP). The action of prenyltransferases then generates higher-order building blocks: geranyl diphosphate (GPP), farsenyl diphosphate (FPP), and geranylgeranyl diphosphate (GGPP), which are the precursors of monoterpenoids (C10), sesquiterpenoids (C15), and diterpenoids (C20), respectively. Condensation of these building blocks gives rise to the precursors of sterols (C30) and carotenoids (C40). The MEP/DOXP pathway is absent in higher animals and fungi, but in green plants the MEP/DOXP and mevalonate pathways co-exist in separate cellular compartments. The MEP/DOXP pathway, operating in the plastids, is responsible for the formation of essential oil monoterpenes and linalyl acetate, some sesquiterpenes, diterpenes, and carotenoids and phytol. The mevalonate pathway, operating in the cytosol, gives rise to triterpenes, sterols, and most sesquiterpenes.

C5 isoprenoid biosynthesis, non-mevalonate pathway (module M00096, partly present):
(1) D-Glyceraldehyde 3-phosphate + Pyruvate <=> 1-Deoxy-D-xylulose 5-phosphate. Pyruvate + D-Glyceraldehyde 3-phosphate <=> 1-Deoxy-D-xylulose 5-phosphate + CO2 (R05636, EC 2.2.1.7). Catalysed by 1-deoxy-D-xylulose-5-phosphate synthase: dxs (AUP74_00300).
(2) 1-Deoxy-D-xylulose 5-phosphate => 2-C-Methyl-D-erythritol 4-phosphate. 2-C-Methyl-D-erythritol 4-phosphate + NADP+ <=> 1-Deoxy-D-xylulose 5-phosphate + NADPH + H+ (R05688, EC 1.1.1.267). Catalysed by 1-deoxy-D-xylulose-5-phosphate reductoisomerase: dxr (AUP74_03147).
(3) 2-C-Methyl-D-erythritol 4-phosphate => 4-(Cytidine 5'-diphospho)-2-C-methyl-D-erythritol. 2-C-Methyl-D-erythritol 4-phosphate + CTP <=> 4-(Cytidine 5'-diphospho)-2-C-methyl-D-erythritol + Diphosphate (R05633, EC 2.7.7.60). Catalysed by 2-C-methyl-D-erythritol 4-phosphate cytidylyltransferase: ispD (AUP74_02036).
(4) 4-(Cytidine 5'-diphospho)-2-C-methyl-D-erythritol => 2-Phospho-4-(cytidine 5'-diphospho)-2-C-methyl-D-erythritol. 4-(Cytidine 5'-diphospho)-2-C-methyl-D-erythritol + ATP <=> 2-Phospho-4-(cytidine 5'-diphospho)-2-C-methyl-D-erythritol + ADP (R05634, EC 2.7.1.148). Catalysed by 4-diphosphocytidyl-2-C-methyl-D-erythritol kinase: ispE (AUP74_00036).
(5) 2-Phospho-4-(cytidine 5'-diphospho)-2-C-methyl-D-erythritol => 2-C-Methyl-D-erythritol 2,4-cyclodiphosphate. 2-Phospho-4-(cytidine 5'-diphospho)-2-C-methyl-D-erythritol <=> 2-C-Methyl-D-erythritol 2,4-cyclodiphosphate + CMP (R05637, EC 4.6.1.12). Catalysed by 2-C-methyl-D-erythritol 2,4-cyclodiphosphate synthase: ispF (AUP74_02037).
(6) 2-C-Methyl-D-erythritol 2,4-cyclodiphosphate => 1-Hydroxy-2-methyl-2-butenyl 4-diphosphate. 2-C-Methyl-D-erythritol 2,4-cyclodiphosphate + 2 Reduced ferredoxin <=> 1-Hydroxy-2-methyl-2-butenyl 4-diphosphate + H2O + 2 Oxidized ferredoxin (R08689, EC 1.17.7.1). Catalysed by (E)-4-hydroxy-3-methylbut-2-enyl-diphosphate synthase: ispG (AUP74_01851). Alternatively: 1-Hydroxy-2-methyl-2-butenyl 4-diphosphate + H2O + Oxidized flavodoxin <=> 2-C-Methyl-D-erythritol 2,4-cyclodiphosphate + Reduced flavodoxin (R10859, EC 1.17.7.3). Catalysed by (E)-4-hydroxy-3-methylbut-2-enyl-diphosphate synthase: ispG.
(7) 1-Hydroxy-2-methyl-2-butenyl 4-diphosphate => Isopentenyl diphosphate. 1-Hydroxy-2-methyl-2-butenyl 4-diphosphate + 2 Reduced ferredoxin + 2 H+ <=> Isopentenyl diphosphate + 2 Oxidized ferredoxin + H2O (R05884, EC 1.17.7.4). Catalysed by 4-hydroxy-3-methylbut-2-en-1-yl diphosphate reductase: ispH (AUP74_01433).
(8) Isopentenyl diphosphate <=> Dimethylallyl diphosphate. Reaction R01123. No gene is listed for this step.

C10-C20 isoprenoid biosynthesis, bacteria (module M00364, partly present):
(1) Dimethylallyl diphosphate + Isopentenyl diphosphate => Geranyl diphosphate. Dimethylallyl diphosphate + Isopentenyl diphosphate <=> Diphosphate + Geranyl diphosphate (R01658, EC 2.5.1.1). Catalysed by farnesyl diphosphate synthase: ispA (AUP74_00299).
(2) Geranyl diphosphate + Isopentenyl diphosphate => trans,trans-Farnesyl diphosphate. Geranyl diphosphate + Isopentenyl diphosphate <=> Diphosphate + trans,trans-Farnesyl diphosphate (R02003, EC 2.5.1.10). Catalysed by farnesyl diphosphate synthase: ispA.
(3) trans,trans-Farnesyl diphosphate + Isopentenyl diphosphate => Geranylgeranyl diphosphate. Reaction R02061. No gene is listed for this step.

Further reactions:
Acetyl-CoA <=> Acetoacetyl-CoA. 2 Acetyl-CoA <=> CoA + Acetoacetyl-CoA (R00238, EC 2.3.1.9). Catalysed by acetyl-CoA C-acetyltransferase: fadA_3 (AUP74_02416), fadI (AUP74_03310), thlA (AUP74_03386), fadA_1 (AUP74_00505).
trans-Anhydromevalonate 5-phosphate => Isopentenyl phosphate. trans-Anhydromevalonate 5-phosphate <=> Isopentenyl phosphate + CO2 (R12895, EC 4.1.1.126). Catalysed by flavin prenyltransferase: AUP74_01690.
1-Hydroxy-2-methyl-2-butenyl 4-diphosphate => Dimethylallyl diphosphate. Dimethylallyl diphosphate + 2 Oxidized ferredoxin + H2O <=> 1-Hydroxy-2-methyl-2-butenyl 4-diphosphate + 2 Reduced ferredoxin + 2 H+ (R08210, EC 1.17.7.4). Catalysed by 4-hydroxy-3-methylbut-2-en-1-yl diphosphate reductase: ispH.
trans,trans-Farnesyl diphosphate => di-trans,poly-cis-Undecaprenyl diphosphate. trans,trans-Farnesyl diphosphate + 8 Isopentenyl diphosphate <=> di-trans,poly-cis-Undecaprenyl diphosphate + 8 Diphosphate (R06447, EC 2.5.1.31). Catalysed by undecaprenyl diphosphate synthase: ispU (AUP74_03149).
trans,trans-Farnesyl diphosphate => all-trans-Octaprenyl diphosphate. trans,trans-Farnesyl diphosphate + 5 Isopentenyl diphosphate <=> all-trans-Octaprenyl diphosphate + 5 Diphosphate (R09248, EC 2.5.1.90). Catalysed by octaprenyl-diphosphate synthase: ispB (AUP74_01419).

Compounds on the reference map, across all species:
Pyruvate; Acetyl-CoA; D-Glyceraldehyde 3-phosphate; Isopentenyl diphosphate; Dimethylallyl diphosphate; Acetoacetyl-CoA; Geranyl diphosphate; Geranylgeranyl diphosphate; (S)-3-Hydroxy-3-methylglutaryl-CoA; (R)-Mevalonate; trans,trans-Farnesyl diphosphate; (R)-5-Phosphomevalonate; (2E,6E)-Farnesol; (R)-5-Diphosphomevalonate; all-trans-Hexaprenyl diphosphate; cis-1,4-Polyisoprene; 2-trans,6-trans-Farnesal; all-trans-Nonaprenyl diphosphate; all-trans-Octaprenyl diphosphate; all-trans-Heptaprenyl diphosphate; Protein C-terminal S-farnesyl-L-cysteine; di-trans,poly-cis-Undecaprenyl diphosphate; Protein C-terminal S-farnesyl-L-cysteine methyl ester; Phytyl diphosphate; ditrans,polycis-Polyprenyl diphosphate; Polyprenol; 2-C-Methyl-D-erythritol 4-phosphate; 4-(Cytidine 5'-diphospho)-2-C-methyl-D-erythritol; 2-Phospho-4-(cytidine 5'-diphospho)-2-C-methyl-D-erythritol; 1-Deoxy-D-xylulose 5-phosphate; 2-C-Methyl-D-erythritol 2,4-cyclodiphosphate; 1-Hydroxy-2-methyl-2-butenyl 4-diphosphate; Isoprene; 2-cis,6-trans-Farnesyl diphosphate; all-trans-Decaprenyl diphosphate; trans,octacis-Decaprenyl diphosphate; Farnesylcysteine; 2-cis,6-cis-Farnesyl diphosphate; tritrans,heptacis-Undecaprenyl diphosphate; trans,polycis-Polyprenyl diphosphate; S-Farnesyl protein; trans,trans-Farnesyl phosphate; Isopentenyl phosphate; (R)-Mevalonate 3-phosphate; (R)-Mevalonate 3,5-bisphosphate; trans-Anhydromevalonate 5-phosphate

Related pathways:
Glycolysis / Gluconeogenesis; Steroid biosynthesis; Ubiquinone and other terpenoid-quinone biosynthesis; Cysteine and methionine metabolism
